Menaquinone biosynthesis in Mycobacterium seoulense

Class: Quinol/quinone metabolism. Proteins placed by automatic annotation (unreviewed entries).

Sub-pathway: menaquinol from 1,4-dihydroxy-2-naphthoate
Step 1 of 2: 1,4-dihydroxy-2-naphthoate polyprenyltransferase (EC 2.5.1.74). Genes: menA (MSEO_46780, A0A7I7P667)
  an all-trans-polyprenyl diphosphate + 1,4-dihydroxy-2-naphthoate + H(+) = a 2-demethylmenaquinol + CO2 + diphosphate [RHEA:26478]
Step 2 of 2: demethylmenaquinone methyltransferase (EC 2.1.1.163). Genes: menG (MSEO_47120, A0A7I7P5Q6)
  a 2-demethylmenaquinol + S-adenosyl-L-methionine = a menaquinol + S-adenosyl-L-homocysteine + H(+) [RHEA:42640]

Not placed at a step:
Member: o-succinylbenzoate synthase (EC 4.2.1.113). Genes: menC (MSEO_46980, A0A7I7P682)
  (1R,6R)-6-hydroxy-2-succinyl-cyclohexa-2,4-diene-1-carboxylate = 2-succinylbenzoate + H2O [RHEA:10196]
Member: 2-succinyl-5-enolpyruvyl-6-hydroxy-3-cyclohexene-1-carboxylic-acid synthase (EC 2.2.1.9). Genes: menD (MSEO_47000, A0A7I7P5P8)
  isochorismate + 2-oxoglutarate + H(+) = 5-enolpyruvoyl-6-hydroxy-2-succinyl-cyclohex-3-ene-1-carboxylate + CO2 [RHEA:25593]
Member: 1,4-dihydroxy-2-naphthoyl-CoA synthase (EC 4.1.3.36). Genes: menB (MSEO_46920, A0A7I7P5N6)
  2-succinylbenzoyl-CoA + H(+) = 1,4-dihydroxy-2-naphthoyl-CoA + H2O [RHEA:26562]
